AGORA2 Prevotella pleuritidis F0068: Glutamate metabolism
Organism: Prevotella pleuritidis F0068
5 reactions and 5 genes.
Reactions are grouped by the subsystem they have in other AGORA2 strains.

1. glutamate racemase (GLUR), EC 5.1.1.3
   D-Glutamate ⇌ L-glutamate  (cytoplasm)
   Genes: HMPREF1218_RS06820

2. Glutamine Synthetase (GLNS), EC 6.3.1.2
   ATP + L-glutamate + Ammonium → ADP + L-glutamine + H+ + phosphate  (cytoplasm)
   Genes: HMPREF1218_RS09490

3. glutaminase (GLUN), EC 1.4.1.13, 1.4.7.1, 3.5.1.2, 3.5.1.38, 4.3.3.6, 6.3.4.2, 6.3.5.2, 6.3.5.4, 6.3.5.5
   L-glutamine + H2O → L-glutamate + Ammonium  (cytoplasm)
   Genes: HMPREF1218_RS07820

4. glutamate dehydrogenase (NADP) (GLUDy), EC 1.4.1.4
   L-glutamate + H2O + NADP+ ⇌ 2-Oxoglutarate + H+ + NADPH + Ammonium  (cytoplasm)
   Genes: HMPREF1218_RS09255

5. L-Glutamate:NADP+ oxidoreductase (transaminating) (GLUOX), EC 1.4.1.13
   2 L-glutamate + NADP+ ⇌ 2-Oxoglutarate + L-glutamine + H+ + NADPH  (cytoplasm)
   Genes: HMPREF1218_RS04930 and unknown gene